Organism: Streptomyces kanasensis. Proteins placed by automatic annotation (unreviewed entries).

Sub-pathway: N(2)-acetyl-L-ornithine from L-glutamate
Step 1 of 4: amino-acid N-acetyltransferase (EC 2.3.1.1); glutamate N-acetyltransferase (EC 2.3.1.35). Genes: argJ (ATE80_16135, A0A124ECJ0)
  L-glutamate + acetyl-CoA = N-acetyl-L-glutamate + CoA + H(+) [RHEA:24292]
  N(2)-acetyl-L-ornithine + L-glutamate = N-acetyl-L-glutamate + L-ornithine [RHEA:15349]
Step 2 of 4: acetylglutamate kinase (EC 2.7.2.8). Genes: argB (ATE80_16140, A0A124ECI7)
  N-acetyl-L-glutamate + ATP = N-acetyl-L-glutamyl 5-phosphate + ADP [RHEA:14629]
Step 3 of 4: N-acetyl-gamma-glutamyl-phosphate reductase (EC 1.2.1.38). Genes: argC (ATE80_16130, A0A117IVY2)
  N-acetyl-L-glutamate 5-semialdehyde + phosphate + NADP(+) = N-acetyl-L-glutamyl 5-phosphate + NADPH + H(+) [RHEA:21588]
Step 4 of 4: acetylornithine transaminase (EC 2.6.1.11). Genes: argD (ATE80_16145, A0A124ECJ3)
  N(2)-acetyl-L-ornithine + 2-oxoglutarate = N-acetyl-L-glutamate 5-semialdehyde + L-glutamate [RHEA:18049]

Sub-pathway: carbamoyl phosphate from bicarbonate
Step 1 of 1: carbamoyl-phosphate synthase (glutamine-hydrolyzing) (EC 6.3.5.5). Genes: carA (ATE80_06060, A0A100Y8M3)
  hydrogencarbonate + L-glutamine + 2 ATP + H2O = carbamoyl phosphate + L-glutamate + 2 ADP + phosphate + 2 H(+) [RHEA:18633]
  L-glutamine + H2O = L-glutamate + NH4(+) [RHEA:15889]
Step 1 of 1: carbamoyl-phosphate synthase (glutamine-hydrolyzing) (EC 6.3.5.5); carbamoyl-phosphate synthase (ammonia) (EC 6.3.4.16). Genes: carB (ATE80_06055, A0A100Y8L0)
  hydrogencarbonate + L-glutamine + 2 ATP + H2O = carbamoyl phosphate + L-glutamate + 2 ADP + phosphate + 2 H(+) [RHEA:18633]
  hydrogencarbonate + NH4(+) + 2 ATP = carbamoyl phosphate + 2 ADP + phosphate + 2 H(+) [RHEA:18029]

Sub-pathway: L-arginine from L-ornithine and carbamoyl phosphate
Step 2 of 3: argininosuccinate synthase (EC 6.3.4.5). Genes: argG (ATE80_16160, A0A100Y510)
  L-citrulline + L-aspartate + ATP = 2-(N(omega)-L-arginino)succinate + AMP + diphosphate + H(+) [RHEA:10932]
Step 3 of 3: argininosuccinate lyase (EC 4.3.2.1). Genes: argH (ATE80_16165, A0A100Y4Y9)
  2-(N(omega)-L-arginino)succinate = fumarate + L-arginine [RHEA:24020]

Not placed at a step:
Other members. Genes: argR (ATE80_16150, A0A100Y4Z4)

Pathway: L-arginine biosynthesis (amino-acid biosynthesis) in Streptomyces kanasensis.
